A KEGG organism pathway
Organism: Komagataeibacter xylinus (Prokaryotes > Bacteria > Alphaproteobacteria > Komagataeibacter)
The steps and any description are KEGG's general ones. This genome's genes are matched to them by orthology.

Genes:
H845_2550: single-stranded-DNA-specific exonuclease RecJ [K07462; EC 3.1.-.-]
H845_3582: Single-stranded DNA-binding protein [K03111]
H845_382: single-stranded DNA-binding protein [K03111]
H845_868: recombination protein F [K03629]
H845_1726: putative DNA repair protein recO [K03584]
H845_2281: recombination protein RecR [K06187]
H845_409: Protein RecA [K03553]
H845_161: DNA polymerase I [K02335; EC 2.7.7.7]
H845_2610: Holliday junction ATP-dependent DNA helicase ruvA [K03550]
H845_2609: Holliday junction DNA helicase RuvB [K03551; EC 5.6.2.4]
H845_2611: Holliday junction resolvase [K01159; EC 3.1.21.10]
H845_1664: DEAD/DEAH box helicase domain protein [K03655; EC 5.6.2.4]
H845_53: helicase, RecD/TraA family [K03581; EC 3.1.11.5]
H845_2454: helicase, RecD/TraA family [K03581; EC 3.1.11.5]
H845_2027: DNA polymerase III subunit alpha [K02337; EC 2.7.7.7]
H845_867: DNA polymerase III subunit beta [K02338; EC 2.7.7.7]
H845_2283: DNA polymerase III subunits gamma and tau [K02343; EC 2.7.7.7]
H845_314: DNA polymerase III subunit delta [K02340; EC 2.7.7.7]
H845_1826: DNA-directed DNA polymerase [K02341; EC 2.7.7.7]
H845_2577: exonuclease RNase T and DNA polymerase III [K02342; EC 2.7.7.7]
H845_886: DNA polymerase III exonuclease epsilon subunit [K02342; EC 2.7.7.7]
H845_2154: DNA polymerase III subunit chi [K02339; EC 2.7.7.7]
H845_352: primosomal protein N' [K04066; EC 5.6.2.4]

Name of this pathway: Homologous recombination - Komagataeibacter xylinus
KEGG pathway gxl03440
Class: Genetic Information Processing > Replication and repair
